# Ubiquinone and other terpenoid-quinone biosynthesis - Lactobacillus panisapium
KEGG pathway lpai00130
Organism: Lactobacillus panisapium (Prokaryotes > Bacteria > Bacilli > Lactobacillus)
Genes are placed on KEGG's reference pathway by orthology. The organism may not use every step.
Class: Metabolism > Metabolism of cofactors and vitamins

Reactions
  Phylloquinone => Phylloquinol. Phylloquinone + NADH + H+ <=> Phylloquinol + NAD+ (R03816, EC 1.6.5.2). Catalysed by NAD(P)H dehydrogenase (quinone): GYM71_07035; NAD(P)H dehydrogenase (quinone): GYM71_04825.
  Menaquinone => Menaquinol. Menaquinone + H+ + NADH <=> Menaquinol + NAD+ (R02964, EC 1.6.5.2). Catalysed by NAD(P)H dehydrogenase (quinone): GYM71_07035; NAD(P)H dehydrogenase (quinone): GYM71_04825.
